EMBL GEMs Morganella psychrotolerans GCSL P101, a genome-scale metabolic model of Morganella psychrotolerans GCSL P101: subsystems with one or two reactions
The model file names no subsystems; reactions are grouped by the subsystem or pathway that their identifiers have in BiGG, VMH, KEGG or MetaCyc, so a group may be only a fragment of its pathway.

Tyrosine metabolism
- H2O + NAD+ + 2-Hydroxy-5-carboxymethylmuconate-Semialdehyde => 2 H+ + NADH + 5-Carboxymethyl-2-hydroxymuconate in the cytosol. 4 carboxy 2 hydroxymuconate 6 semialdehyde dehydrogenase (EC 1.2.1.60), no gene assigned.
- 2-Hydroxyhepta-2-4-dienedioate <=> 2-Oxohept-3-ene-1,7-dioate in the cytosol. 2-hydroxyhepta-2,4-diene-1,7-dioate isomerase, encoded by ABD043_RS04650.

Carbohydrate Metabolism
- (S)-2-Acetolactate + H+ => CO2 + R Acetoin in the cytosol. Acetolactate decarboxylase (EC 4.1.1.5), no gene assigned.

Fatty Acid Degradation
- H+ + Trans-Hex-2-enoyl-CoA + NADH => Hexanoyl-CoA (n-C6:0CoA) + NAD+ in the cytosol. Acyl-CoA dehydrogenase (hexanoyl-CoA) (EC 1.3.1.44), encoded by fadE.

Vitamins and Cofactor Biosynthesis
- CoA + H2O => 2 H+ + Pantetheine 4'-phosphate + Adenosine 3',5'-bisphosphate in the cytosol. Acyl Carrier Protein Synthase (EC 3.6.1.-), encoded by ABD043_RS03995.
- D-4'-Phosphopantothenate + CTP + L-Cysteine => N-((R)-4-Phosphopantothenoyl)-L-cysteine + CDP + H+ + Phosphate in the cytosol. Phosphopantothenate-cysteine ligase (EC 6.3.2.5), no gene assigned.

Propanoate metabolism
- ATP + CoA + Propionate (n-C3:0) => AMP + Propanoyl-CoA + Diphosphate in the cytosol. Acetyl-CoA synthase (propionate) (EC 6.2.1.17), encoded by ABD043_RS12250.

Coenzymes and prosthetic groups
- 5-amino-1-(5-phospho-D-ribosyl)imidazole + H2O => 4-Amino-5-hydroxymethyl-2-methylpyrimidine + Glycolaldehyde + 0.5 O2 + Phosphate in the cytosol. 4 amino 5 hydroxymethyl 2 methylpyrimidine synthetase, no gene assigned.

Sulfur metabolism
- Aminoacetaldehyde + H2O + NAD+ => Glycine + 2 H+ + NADH in the cytosol. Aminoacetaldehyde oxidation, encoded by ABD043_RS00130.
- 2 Reduced glutathione + Thiosulfate <=> Oxidized glutathione + Hydrogen sulfide + Sulfite in the cytosol. Thiosulfate Reductase (EC 2.8.1.3), no gene assigned.

ATP-driven transport
- ATP [cytosol] + H2O [cytosol] + L-Arginine [extracellular space] => ADP [cytosol] + L-Arginine [cytosol] + H+ [cytosol] + Phosphate [cytosol]. L-arginine transport via ABC system (EC 3.6.3.21), encoded by artP and artJ and artQ and artM.

Glycine, serine and threonine metabolism
- Betaine aldehyde + H2O + NAD+ => Glycine betaine + 2 H+ + NADH in the cytosol. Betaine-aldehyde dehydrogenase (EC 1.2.1.8), no gene assigned.

Cellulose Metabolism
- Phosphate + Cellobiose <=> D-Glucose 1-phosphate + D-Glucose in the cytosol. Cellobiose phosphorylase (EC 2.4.1.20), no gene assigned.

Other Amino Acid Metabolism
- Choline + NAD+ => Betaine aldehyde + H+ + NADH in the cytosol. Choline dehydrogenase (EC 1.1.1.1), encoded by adhE or ABD043_RS13645.
- D-Alanine + H2O + O2 => Hydrogen peroxide + Ammonium + Pyruvate in the cytosol. D amino acid oxidase (EC 1.4.3.3), encoded by ABD043_RS05110.

Nucleotide Metabolism
- CMP + H+ + H2O => Ammonium + UMP in the cytosol. CMP deaminase (EC 3.5.4.12), encoded by ABD043_RS18380.

Nucleotides
- CMP + CTP <=> 2 CDP in the cytosol. Adenylate kinase, encoded by adk.
- CTP + DCMP <=> CDP + DCDP in the cytosol. Adenylate kinase, encoded by adk.

Pyrimidine metabolism
- DCMP + H+ + H2O <=> DUMP + Ammonium in the cytosol. DCMP deaminase (EC 3.5.4.12), encoded by ABD043_RS18380.
- H2O + UTP => H+ + Phosphate + UDP in the cytosol. Nucleoside-triphosphatase (UTP) (EC 3.6.1.5), encoded by WP_067366151.1.

Glycerolipid metabolism
- ATP + Dihydroxyacetone => ADP + Dihydroxyacetone phosphate + H+ in the cytosol. Dihydroxyacetone kinase (EC 2.7.1.29), encoded by ABD043_RS09170.
- D-Glyceraldehyde + H2O + NAD+ => (R)-Glycerate + 2 H+ + NADH in the cytosol. D-Glyceraldehyde dehydrogenase (EC 1.2.1.3), encoded by ABD043_RS00130.

Lysine metabolism
- 2-Oxoglutarate + D-Lysine <=> D-Glutamate + 6-Amino-2-oxohexanoate in the cytosol. D Lysine2 oxoglutarate aminotransferase, encoded by ABD043_RS18560.
- Pyruvate + D-Lysine <=> D-Alanine + 6-Amino-2-oxohexanoate in the cytosol. D Lysinepyruvate aminotransferase, encoded by ABD043_RS18560.

Fatty acid activation
- ATP + CoA + Hexadecanoate (n-C16:0) => AMP + Palmitoyl-CoA (n-C16:0CoA) + Diphosphate in the cytosol. Fatty acid  CoA ligase  hexadecanoate (EC 6.2.1.3), encoded by ABD043_RS08910.

Fructose and mannose metabolism
- D-Fructose 1-phosphate <=> Dihydroxyacetone phosphate + D-Glyceraldehyde in the cytosol. D Fructose 1 phosphate D glyceraldehyde 3 phosphate lyase (EC 4.1.2.13), encoded by lsrF or fba.

Energy Metabolism
- 2 Fe3+ [extracellular space] + Ubiquinol [cytosol] => 2 Fe2+ [extracellular space] + 2 H+ [extracellular space] + Ubiquinone [cytosol]. Quinon:iron(III) oxidoreductase, no gene assigned.
- 2 H+ [cytosol] + H2 [cytosol] + Menaquinone 8 [cytosol] => Menaquinol 8 [cytosol] + 2 H+ [extracellular space]. Hydrogenase (menaquinone8: 2 protons), encoded by hybO and hybC.

Iron uptake and metabolism
- 2 Flavodoxin semi oxidized + NADPH => 2 Flavodoxin reduced + H+ + NADP+ in the cytosol. Flavodoxin reductase (NADPH), encoded by (WP_067360632.1 and fpr) or (fpr and fldA).

Putative Transporters
- 4-Aminobutanoate [cytosol] + L-Glutamate [extracellular space] <=> L-Glutamate [cytosol] + 4-Aminobutanoate [extracellular space]. 4-aminobutyrate/glutamate antiport, encoded by gadC.

Glyoxylate Metabolism
- Glyoxylate + H+ + NADH => Glycolate + NAD+ in the cytosol. Glycolate dehydrogenase (NAD) (EC 1.1.1.79), encoded by ghrA or ghrB.
- Glyoxylate + H+ + NADPH => Glycolate + NADP+ in the cytosol. Glycolate dehydrogenase (NADP) (EC 1.1.1.79), encoded by ghrA or ghrB.

Glyoxylate and dicarboxylate metabolism
- Glycolate + O2 => Glyoxylate + Hydrogen peroxide in the cytosol. Glycolate oxidase (EC 1.1.3.15), encoded by ydiJ.
- Glycine + H2O + O2 => Glyoxylate + Hydrogen peroxide + Ammonium in the cytosol. Glycine oxidase (EC 1.4.3.19, 1.4.3.3), encoded by ABD043_RS05110.

Calvin cycle/Pentose phosphate pathway
- (R)-S-Lactoylglutathione <=> Reduced glutathione + Methylglyoxal in the cytosol. Glyoxalase I; Ni-dependent (EC 4.4.1.5), encoded by gloA.

Nitrite metabolism
- 2 H+ + NADH + Hydroxylamine => H2O + NAD+ + Ammonium in the cytosol. Hydroxylamine reductase (EC 1.7.99.1), encoded by hcp.
- Nitrate + Reduced thioredoxin => H2O + Nitrite + Oxidized thioredoxin in the cytosol. NTRARz, encoded by ABD043_RS12660.

Central Metabolism
- Myo-Inositol + NAD+ => H+ + NADH + 2-Inosose in the cytosol. Inositol 2-dehydrogenase (EC 1.1.1.18), encoded by ABD043_RS03670.

Carbohydrates and related molecules
- ATP + 2-Inosose => ADP + Dihydroxyacetone phosphate + 2 H+ + Malonate semialdehyde in the cytosol. Inositol catabolic reactions  lumped, no gene assigned.

Polyprenyl Metabolism
- 2-C-methyl-D-erythritol 2,4-cyclodiphosphate + H+ => 1-hydroxy-2-methyl-2-(E)-butenyl 4-diphosphate + H2O in the cytosol. 2C-methyl-D-erythritol 2,4 cyclodiphosphate dehydratase, encoded by ispG.

Inositol phosphate metabolism
- D-Glucose 6-phosphate => 1D-myo-Inositol 1-phosphate in the cytosol. Myo Inositol 1 phosphate synthase (EC 5.5.1.4), no gene assigned.

1 2 Propanediol Catabolism
- CoA + NAD+ + Propanal <=> H+ + NADH + Propanoyl-CoA in the cytosol. Methylmalonate-semialdehyde dehydrogenase (propanol) (EC 1.2.1.87), encoded by ABD043_RS13635.

Mannitol Metabolism
- NAD+ + D-Mannitol => D-Fructose + H+ + NADH in the cytosol. Mannitol dehydrogenase (fructose) (EC 1.1.1.67), no gene assigned.
- NAD+ + D-Mannitol <=> H+ + D-Mannose + NADH in the cytosol. Mannitol dehydrogenase (EC 1.1.1.255), no gene assigned.

Oxidoreduction of electron transfer metabolites
- 4.5 H+ [cytosol] + NADH [cytosol] + Ubiquinone-8 [cytosol] => NAD+ [cytosol] + Ubiquinol-8 [cytosol] + 3.5 H+ [extracellular space]. NADH dehydrogenase (ubiquinone-8 & 3.5 protons) (EC 1.6.5.3), encoded by nuoN and nuoM and nuoL and nuoK and nuoJ and nuoI and nuoH and WP_067363459.1 and nuoF and ABD043_RS02795 and ABD043_RS02790 and nuoC and WP_082970602.1.
- H+ + NADPH + Succinyl-CoA <=> CoA + NADP+ + Succinic semialdehyde in the cytosol. Succinyl-coA reductase (NADPH) (EC 1.2.1.76), encoded by ABD043_RS14500.

Biomass and maintenance functions
- ATP + H2O => ADP + H+ + Phosphate in the cytosol. Nucleoside-triphosphatase (ATP) (EC 3.6.4.9), encoded by rsgA or ftsH or dnaK.
- ATP + H2O => ADP + H+ + Phosphate in the cytosol. ATP maintenance requirement (EC 3.6.1.15, 3.6.1.3, 3.6.1.5), spontaneous (no gene).

Nitrate Reduction Pathway
- 5 H+ + Nitrite + 2 Ferredoxin (reduced form 4:2) => H2O + 2 Ferredoxin (oxidized form 4:2) + Hydroxylamine in the cytosol. Nitrite Reductase (hydroxylamine forming), no gene assigned.

Amino Acid Metabolism
- N2-Acetyl-L-ornithine + L-Glutamate <=> N-Acetyl-L-glutamate + Ornithine in the cytosol. Ornithine transacetylase (EC 2.3.1.35), encoded by ABD043_RS15670.

Respiration
- ATP + Diphosphate => ADP + Inorganic triphosphate in the cytosol. Polyphosphate kinase, encoded by ppk1.
- ATP + Phosphate => ADP + Diphosphate in the cytosol. Polyphosphate kinase, encoded by ppk1.

Raffinose Metabolism
- H2O + Raffinose => D-Fructose + Melibiose in the cytosol. Raffinose hydrolyzing enzyme (EC 3.2.1.26), encoded by ABD043_RS11530 or cobU.

Alternate Carbon source
- H2O + Raffinose => D-Fructose + Melibiose in the periplasm. Raffinose hydrolase (EC 3.2.1.26), encoded by cobU.

Pentose and glucuronate interconversions
- ATP + D-Ribulose => ADP + H+ + D-Ribulose 5-phosphate in the cytosol. RBK Dr (EC 2.7.1.16, 2.7.1.47), encoded by ABD043_RS04205.

Alanine, aspartate and glutamate metabolism
- Pyruvate + L-Serine <=> L-Alanine + Hydroxypyruvate in the cytosol. Serine-pyruvate aminotransferase (EC 2.6.1.51), no gene assigned.

SUCC transport
- ATP [cytosol] + H2O [cytosol] + Succinate [extracellular space] => ADP [cytosol] + H+ [cytosol] + Phosphate [cytosol] + Succinate [cytosol]. Succinate transport via ABC system, encoded by ABD043_RS15780.

FUM transport
- Succinate [cytosol] + Fumarate [extracellular space] <=> Fumarate [cytosol] + Succinate [extracellular space]. Succinate:fumarate antiporter, encoded by dcuC or ABD043_RS11340 or ABD043_RS11765.

Phosphate and sulfur
- 4 H+ + 3 NADPH + Sulfite => 3 H2O + Hydrogen sulfide + 3 NADP+ in the cytosol. Sulfite reductase  NADPH2 (EC 1.8.1.2), encoded by ABD043_RS16840.

Cofactor and Prosthetic Group Metabolism
- Hydrogen peroxide + Reduced thioredoxin => 2 H2O + Oxidized thioredoxin in the cytosol. Hydrogen peroxide reductase (thioredoxin) (EC 1.11.1.16), encoded by (bcp and trxA) or (bcp and WP_082970798.1).

Glycine, serine, alanine, and threonine metabolism
- L-Allo-threonine => Acetaldehyde + Glycine in the cytosol. L-allo-Threonine Aldolase (EC 4.1.2.5), encoded by glyA.
- L-Threonine => Acetaldehyde + Glycine in the cytosol. Threonine aldolase (EC 4.1.2.5), encoded by glyA or ABD043_RS04860.

Tryptophan metabolism
- 2-Oxoglutarate + L-Tryptophan <=> L-Glutamate + Indolepyruvate in the cytosol. Tryptophan transaminase (EC 2.6.1.27), encoded by ABD043_RS08985 or ABD043_RS04160 or ABD043_RS04880 or ABD043_RS18560 or ABD043_RS16245.

Nucleotides and nucleic acids
- 2 H2O + O2 + Urate => Allantoin + CO2 + Hydrogen peroxide in the cytosol. Uricase (EC 1.7.3.3), encoded by uraH.